EMBL GEMs Nakamurella multipartita DSM 44233: Transport, Inner Membrane
Organism: Nakamurella multipartita DSM 44233
131 reactions and 59 genes.
The model file names no subsystems; reactions are grouped by the subsystem or pathway that their identifiers have in BiGG, VMH, KEGG or MetaCyc, so a group may be only a fragment of its pathway.

reaction | equation | compartment | EC | gene rule | PMID
12DGR120tipp: 1,2 diacylglycerol transport via flipping (periplasm to cytoplasm, n-C12:0) | 1,2-Diacyl-sn-glycerol (didodecanoyl, n-C12:0) [periplasm] → 1,2-Diacyl-sn-glycerol (didodecanoyl, n-C12:0) [cytosol] | several | - | - | -
12DGR140tipp: 1,2 diacylglycerol transport via flipping (periplasm to cytoplasm, n-C14:0) | 1,2-Diacyl-sn-glycerol (ditetradecanoyl, n-C14:0) [periplasm] → 1,2-Diacyl-sn-glycerol (ditetradecanoyl, n-C14:0) [cytosol] | several | - | - | -
12DGR141tipp: 1,2 diacylglycerol transport via flipping (periplasm to cytoplasm, n-C14:1) | 1,2-Diacyl-sn-glycerol (ditetradec-7-enoyl, n-C14:1) [periplasm] → 1,2-Diacyl-sn-glycerol (ditetradec-7-enoyl, n-C14:1) [cytosol] | several | - | - | -
12DGR160tipp: 1,2 diacylglycerol transport via flipping (periplasm to cytoplasm, n-C16:0) | 1,2-Diacyl-sn-glycerol (dihexadecanoyl, n-C16:0) [periplasm] → 1,2-Diacyl-sn-glycerol (dihexadecanoyl, n-C16:0) [cytosol] | several | - | - | -
12DGR161tipp: 1,2 diacylglycerol transport via flipping (periplasm to cytoplasm, n-C16:1) | 1,2-Diacyl-sn-glycerol (dihexadec-9-enoyl, n-C16:1) [periplasm] → 1,2-Diacyl-sn-glycerol (dihexadec-9-enoyl, n-C16:1) [cytosol] | several | - | - | -
12DGR180tipp: 1,2 diacylglycerol transport via flipping (periplasm to cytoplasm, n-C18:0) | 1,2-Diacyl-sn-glycerol (dioctadecanoyl, n-C18:0) [periplasm] → 1,2-Diacyl-sn-glycerol (dioctadecanoyl, n-C18:0) [cytosol] | several | - | - | -
12DGR181tipp: 1,2 diacylglycerol transport via flipping (periplasm to cytoplasm, n-C18:1) | 1,2-Diacyl-sn-glycerol (dioctadec-11-enoyl, n-C18:1) [periplasm] → 1,2-Diacyl-sn-glycerol (dioctadec-11-enoyl, n-C18:1) [cytosol] | several | - | - | -
2AGPE120tipp: 2-Acyl-sn-glycero-3-phosphoethanolamine (n-C12:0) transporter via facilitated diffusion (periplasm) | 2-Acyl-sn-glycero-3-phosphoethanolamine (n-C12:0) [periplasm] → 2-Acyl-sn-glycero-3-phosphoethanolamine (n-C12:0) [cytosol] | several | - | - | -
2AGPE140tipp: 2-Acyl-sn-glycero-3-phosphoethanolamine (n-C14:0) transporter via facilitated diffusion (periplasm) | 2-Acyl-sn-glycero-3-phosphoethanolamine (n-C14:0) [periplasm] → 2-Acyl-sn-glycero-3-phosphoethanolamine (n-C14:0) [cytosol] | several | - | - | -
2AGPE141tipp: 2-Acyl-sn-glycero-3-phosphoethanolamine (n-C14:1) transporter via facilitated diffusion (periplasm) | 2-Acyl-sn-glycero-3-phosphoethanolamine (n-C14:1) [periplasm] → 2-Acyl-sn-glycero-3-phosphoethanolamine (n-C14:1) [cytosol] | several | - | - | -
2AGPE160tipp: 2-Acyl-sn-glycero-3-phosphoethanolamine (n-C16:0) transporter via facilitated diffusion (periplasm) | 2-Acyl-sn-glycero-3-phosphoethanolamine (n-C16:0) [periplasm] → 2-Acyl-sn-glycero-3-phosphoethanolamine (n-C16:0) [cytosol] | several | - | - | -
2AGPE161tipp: 2-Acyl-sn-glycero-3-phosphoethanolamine (n-C16:1) transporter via facilitated diffusion (periplasm) | 2-Acyl-sn-glycero-3-phosphoethanolamine (n-C16:1) [periplasm] → 2-Acyl-sn-glycero-3-phosphoethanolamine (n-C16:1) [cytosol] | several | - | - | -
2AGPE180tipp: 2-Acyl-sn-glycero-3-phosphoethanolamine (n-C18:0) transporter via facilitated diffusion (periplasm) | 2-Acyl-sn-glycero-3-phosphoethanolamine (n-C18:0) [periplasm] → 2-Acyl-sn-glycero-3-phosphoethanolamine (n-C18:0) [cytosol] | several | - | - | -
2AGPE181tipp: 2-Acyl-sn-glycero-3-phosphoethanolamine (n-C18:1) transporter via facilitated diffusion (periplasm) | 2-Acyl-sn-glycero-3-phosphoethanolamine (n-C18:1) [periplasm] → 2-Acyl-sn-glycero-3-phosphoethanolamine (n-C18:1) [cytosol] | several | - | - | -
2AGPG120tipp: 2-Acyl-sn-glycero-3-phosphoglycerol (n-C12:0) transporter via facilitated diffusion (periplasm) | 2-Acyl-sn-glycero-3-phosphoglycerol (n-C12:0) [periplasm] → 2-Acyl-sn-glycero-3-phosphoglycerol (n-C12:0) [cytosol] | several | - | - | -
2AGPG140tipp: 2-Acyl-sn-glycero-3-phosphoglycerol (n-C14:0) transporter via facilitated diffusion (periplasm) | 2-Acyl-sn-glycero-3-phosphoglycerol (n-C14:0) [periplasm] → 2-Acyl-sn-glycero-3-phosphoglycerol (n-C14:0) [cytosol] | several | - | - | -
2AGPG160tipp: 2-Acyl-sn-glycero-3-phosphoglycerol (n-C16:0) transporter via facilitated diffusion (periplasm) | 2-Acyl-sn-glycero-3-phosphoglycerol (n-C16:0) [periplasm] → 2-Acyl-sn-glycero-3-phosphoglycerol (n-C16:0) [cytosol] | several | - | - | -
2AGPG161tipp: 2-Acyl-sn-glycero-3-phosphoglycerol (n-C16:1) transporter via facilitated diffusion (periplasm) | 2-Acyl-sn-glycero-3-phosphoglycerol (n-C16:1) [periplasm] → 2-Acyl-sn-glycero-3-phosphoglycerol (n-C16:1) [cytosol] | several | - | - | -
2AGPG180tipp: 2-Acyl-sn-glycero-3-phosphoglycerol (n-C18:0) transporter via facilitated diffusion (periplasm) | 2-Acyl-sn-glycero-3-phosphoglycerol (n-C18:0) [periplasm] → 2-Acyl-sn-glycero-3-phosphoglycerol (n-C18:0) [cytosol] | several | - | - | -
2AGPG181tipp: 2-Acyl-sn-glycero-3-phosphoglycerol (n-C18:1) transporter via facilitated diffusion (periplasm) | 2-Acyl-sn-glycero-3-phosphoglycerol (n-C18:1) [periplasm] → 2-Acyl-sn-glycero-3-phosphoglycerol (n-C18:1) [cytosol] | several | - | - | -
2DHGLCNkt_tpp: 2DHGLCNkt tpp | H+ [periplasm] + 2-Dehydro-D-gluconate [periplasm] → H+ [cytosol] + 2-Dehydro-D-gluconate [cytosol] | several | - | - | -
3_4DHBZ1t_pp: 3,4DHBZ1t LPAREN pp RPAREN | H+ [periplasm] + 3,4-Dihydroxybenzoate [periplasm] ⇌ H+ [cytosol] + 3,4-Dihydroxybenzoate [cytosol] | several | - | WP_015745934.1 | -
3MBt2pp: H+/Isovalerate symport (periplasm) | H+ [periplasm] + 3-Methylbutanoic acid [periplasm] → H+ [cytosol] + 3-Methylbutanoic acid [cytosol] | several | - | WP_015746482.1 | -
3MBt4pp: Na+/Isovalerate symport (periplasm) | Sodium [periplasm] + 3-Methylbutanoic acid [periplasm] → Sodium [cytosol] + 3-Methylbutanoic acid [cytosol] | several | - | WP_015746482.1 | -
4HOXPACt2pp: 4 hydroxyphenylacetate transport in via proton symport periplasm | H+ [periplasm] + 4-Hydroxyphenylacetate [periplasm] → H+ [cytosol] + 4-Hydroxyphenylacetate [cytosol] | several | - | WP_015749637.1 | -
ACt2rpp: Acetate reversible transport via proton symport (periplasm) | Acetate [periplasm] + H+ [periplasm] ⇌ Acetate [cytosol] + H+ [cytosol] | several | - | WP_015746318.1 or WP_015746482.1 | -
ACt4pp: Na+/Acetate symport (periplasm) | Acetate [periplasm] + Sodium [periplasm] ⇌ Acetate [cytosol] + Sodium [cytosol] | several | - | WP_015746482.1 | -
ALAALAabcpp: D-alanyl-D-alanine (DalaDala) transport via ABC system (periplasm) | ATP [cytosol] + H2O [cytosol] + D-Alanyl-D-alanine [periplasm] → ADP [cytosol] + D-Alanyl-D-alanine [cytosol] + H+ [cytosol] + Phosphate [cytosol] | several | - | WP_015745989.1 and WP_015745990.1 and WP_015745991.1 and WP_015749423.1 and WP_015749424.1 | -
ALLTNt2rpp: Allantoin transport in via proton symport (periplasm) | Allantoin [periplasm] + H+ [periplasm] ⇌ Allantoin [cytosol] + H+ [cytosol] | several | - | WP_015747106.1 | -
ARBt2rpp: L-arabinose transport via proton symport (periplasm) | L-Arabinose [periplasm] + H+ [periplasm] ⇌ L-Arabinose [cytosol] + H+ [cytosol] | several | - | WP_015749879.1 | -
ARGabcpp: L-arginine transport via ABC system (periplasm) | ATP [cytosol] + H2O [cytosol] + L-Arginine [periplasm] → ADP [cytosol] + L-Arginine [cytosol] + H+ [cytosol] + Phosphate [cytosol] | several | 3.6.3.21 | WP_015749431.1 and WP_015749432.1 | -
ASNt2rpp: L-asparagine reversible transport via proton symport (periplasm) | L-Asparagine [periplasm] + H+ [periplasm] ⇌ L-Asparagine [cytosol] + H+ [cytosol] | several | - | WP_015746612.1 | -
ASO3t8pp: Arsenite efflux via ATP hydrolysis (periplasm) | Arsenite [cytosol] + ATP [cytosol] + H2O [cytosol] → ADP [cytosol] + H+ [cytosol] + Phosphate [cytosol] + Arsenite [periplasm] | several | 3.6.3.16 | WP_015747485.1 | -
ASO4rt2rpp: Arsenate reversible transport via symport (periplasm) | H+ [periplasm] + Arsenate [periplasm] ⇌ Arsenate [cytosol] + H+ [cytosol] | several | - | WP_015748685.1 | -
ASPt2_2pp: Aspartate transport via proton symport (2 H) (periplasm) | L-Aspartate [periplasm] + 2 H+ [periplasm] → L-Aspartate [cytosol] + 2 H+ [cytosol] | several | - | WP_015746318.1 | -
BUTSO3abcpp: Butanesulfonate transport via ABC system (periplasm) | ATP [cytosol] + H2O [cytosol] + Butanesulfonate [periplasm] → ADP [cytosol] + Butanesulfonate [cytosol] + H+ [cytosol] + Phosphate [cytosol] | several | - | (WP_015749449.1 and WP_015749450.1 and WP_015749451.1) or (WP_015749483.1 and WP_015749484.1 and WP_052308040.1) | -
BUTt2rpp: Butyrate transport via proton symport, reversible (periplasm) | Butyrate (n-C4:0) [periplasm] + H+ [periplasm] ⇌ Butyrate (n-C4:0) [cytosol] + H+ [cytosol] | several | - | WP_015746482.1 | -
BUTt4pp: Butyrate transport via sodium symport (periplasm) | Butyrate (n-C4:0) [periplasm] + Sodium [periplasm] → Butyrate (n-C4:0) [cytosol] + Sodium [cytosol] | several | - | WP_015746482.1 | -
BZt1pp: Benzoate transport in via proton symport (periplasm) | H+ [periplasm] + Benzoate [periplasm] → H+ [cytosol] + Benzoate [cytosol] | several | - | WP_015746318.1 or WP_015748975.1 | -
CA2abcpp: Calcium transport via ABC system (periplasm) | ATP [cytosol] + H2O [cytosol] + Calcium [periplasm] → ADP [cytosol] + Calcium [cytosol] + H+ [cytosol] + Phosphate [cytosol] | several | 3.6.3.8 | WP_083785828.1 | -
CGLYabcpp: L-Cysteinylglycine (Cys-Gly) transport via ABC system (periplasm) | ATP [cytosol] + H2O [cytosol] + Cys-Gly [periplasm] → ADP [cytosol] + Cys-Gly [cytosol] + H+ [cytosol] + Phosphate [cytosol] | several | - | WP_015745989.1 and WP_015745990.1 and WP_015745991.1 and WP_015749423.1 and WP_015749424.1 | -
CO2tpp: CO2 transporter via diffusion (periplasm) | CO2 [periplasm] ⇌ CO2 [cytosol] | several | - | none (spontaneous) | -
CRNDt2rpp: D-carnitine outward transport (H+ antiport) | D-Carnitine [periplasm] + H+ [periplasm] ⇌ D-Carnitine [cytosol] + H+ [cytosol] | several | - | WP_015749870.1 | -
CRNt2rpp: L-carnitine outward transport (H+ antiport) | L-Carnitine [periplasm] + H+ [periplasm] ⇌ L-Carnitine [cytosol] + H+ [cytosol] | several | - | WP_015749870.1 | -
CUabcpp: Copper transport via ABC system (periplasm) | ATP [cytosol] + H2O [cytosol] + Cu2+ [periplasm] → ADP [cytosol] + Cu2+ [cytosol] + H+ [cytosol] + Phosphate [cytosol] | several | 3.6.3.4 | WP_015749377.1 | -
CYSabcpp: L-cysteine uptake via ABC system (periplasm) | ATP [cytosol] + H2O [cytosol] + L-Cysteine [periplasm] → ADP [cytosol] + L-Cysteine [cytosol] + H+ [cytosol] + Phosphate [cytosol] | several | 3.6.3.21 | WP_015749432.1 and WP_015749454.1 and WP_015749455.1 | -
DALAt2pp: D-alanine transport in via proton symport (periplasm) | D-Alanine [periplasm] + H+ [periplasm] → D-Alanine [cytosol] + H+ [cytosol] | several | - | - | -
D_LACt2pp: D-lactate transport via proton symport (periplasm) | H+ [periplasm] + D-Lactate [periplasm] ⇌ H+ [cytosol] + D-Lactate [cytosol] | several | - | WP_015748740.1 or WP_015748863.1 | -
ETHSO3abcpp: Ethanesulfonate transport via ABC system (periplasm) | ATP [cytosol] + H2O [cytosol] + Ethanesulfonate [periplasm] → ADP [cytosol] + Ethanesulfonate [cytosol] + H+ [cytosol] + Phosphate [cytosol] | several | - | (WP_015749449.1 and WP_015749450.1 and WP_015749451.1) or (WP_015749483.1 and WP_015749484.1 and WP_052308040.1) | -
ETOHtrpp: Ethanol reversible transport via diffusion (periplasm) | Ethanol [periplasm] ⇌ Ethanol [cytosol] | several | - | none (spontaneous) | -
FACOAL40It2pp: Fatty-acid--CoA ligase (isobutanoate transport via vectoral Co-A coupling) | ATP [cytosol] + Coenzyme A [cytosol] + H+ [periplasm] + Isobutyrate [periplasm] → AMP [cytosol] + H+ [cytosol] + Diphosphate [cytosol] + Isobutyryl-CoA [cytosol] | several | - | WP_015749006.1 | -
FACOAL40t2pp: Fatty-acid--CoA ligase (butanoate transport via vectoral Co-A coupling) | ATP [cytosol] + Coenzyme A [cytosol] + Butyrate (n-C4:0) [periplasm] + H+ [periplasm] → AMP [cytosol] + Butanoyl-CoA [cytosol] + H+ [cytosol] + Diphosphate [cytosol] | several | - | WP_015749006.1 | -
FACOAL50It2pp: Fatty-acid--CoA ligase (isovalerate transport via vectoral Co-A coupling) | ATP [cytosol] + Coenzyme A [cytosol] + H+ [periplasm] + 3-Methylbutanoic acid [periplasm] → AMP [cytosol] + H+ [cytosol] + Diphosphate [cytosol] + Isovaleryl-CoA [cytosol] | several | - | WP_015749006.1 | -
FEENTER2tpp: Enterochelin transport2 via ABC system periplasm | ATP [cytosol] + Enterochelin [cytosol] + H2O [cytosol] → ADP [cytosol] + H+ [cytosol] + Phosphate [cytosol] + Enterochelin [periplasm] | several | - | WP_015746737.1 or WP_015749803.1 | -
FEENTERtpp: Enterochelin transport (secretion) | Enterochelin [cytosol] + H+ [periplasm] → H+ [cytosol] + Enterochelin [periplasm] | several | - | WP_015749796.1 | -
FUMt2_2pp: Fumarate transport via proton symport (2 H) (periplasm) | Fumarate [periplasm] + 2 H+ [periplasm] → Fumarate [cytosol] + 2 H+ [cytosol] | several | - | WP_015746318.1 | -
GALt2pp: D-galactose transport in via proton symport (periplasm) | D-Galactose [periplasm] + H+ [periplasm] → D-Galactose [cytosol] + H+ [cytosol] | several | - | WP_015749879.1 | -
GLCNt2rpp: D-gluconate transport via proton symport, reversible (periplasm) | D-Gluconate [periplasm] + H+ [periplasm] ⇌ D-Gluconate [cytosol] + H+ [cytosol] | several | - | WP_015749874.1 | -
GLCt2pp: D-glucose transport in via proton symport (periplasm) | D-Glucose [periplasm] + H+ [periplasm] → D-Glucose [cytosol] + H+ [cytosol] | several | - | WP_015746129.1 or WP_015749879.1 | -
GLYCLTt2rpp: Glycolate transport via proton symport, reversible (periplasm) | Glycolate [periplasm] + H+ [periplasm] ⇌ Glycolate [cytosol] + H+ [cytosol] | several | - | WP_015748740.1 or WP_015748863.1 | -
GLYCtpp: Glycerol transport via channel (periplasm) | Glycerol [cytosol] ⇌ Glycerol [periplasm] | several | - | none (spontaneous) | -
H2Otpp: H2O transport via diffusion (periplasm) | H2O [periplasm] ⇌ H2O [cytosol] | several | - | none (spontaneous) | -
HEXt2rpp: Hexanoate transport via proton symport, reversible (periplasm) | H+ [periplasm] + Hexanoate (n-C6:0) [periplasm] ⇌ H+ [cytosol] + Hexanoate (n-C6:0) [cytosol] | several | - | - | -
HISabcpp: L-histidine transport via ABC system (periplasm) | ATP [cytosol] + H2O [cytosol] + L-Histidine [periplasm] → ADP [cytosol] + H+ [cytosol] + L-Histidine [cytosol] + Phosphate [cytosol] | several | 3.6.3.21 | WP_015749431.1 and WP_015749432.1 | -
ILEabcpp: L-isoleucine transport via ABC system (periplasm) | ATP [cytosol] + H2O [cytosol] + L-Isoleucine [periplasm] → ADP [cytosol] + H+ [cytosol] + L-Isoleucine [cytosol] + Phosphate [cytosol] | several | - | WP_015748260.1 and WP_015748262.1 and WP_015748263.1 and WP_015748264.1 and WP_083786035.1 | -
ISETACabcpp: Isethionate transport via ABC system (periplasm) | ATP [cytosol] + H2O [cytosol] + Isethionic acid [periplasm] → ADP [cytosol] + H+ [cytosol] + Isethionic acid [cytosol] + Phosphate [cytosol] | several | - | (WP_015749449.1 and WP_015749450.1 and WP_015749451.1) or (WP_015749483.1 and WP_015749484.1 and WP_052308040.1) | -
LALALGLUtpp: L-alanyl-L-glutamate transport in via proton symport (periplasm) | L-alanine-L-glutamate [periplasm] + H+ [periplasm] → L-alanine-L-glutamate [cytosol] + H+ [cytosol] | several | - | WP_015749366.1 | -
LCTSt3ipp: Lactose transport via proton aniport (periplasm) | Lactose [cytosol] + H+ [periplasm] → H+ [cytosol] + Lactose [periplasm] | several | - | WP_015747763.1 | -
LEUabcpp: L-leucine transport via ABC system (periplasm) | ATP [cytosol] + H2O [cytosol] + L-Leucine [periplasm] → ADP [cytosol] + H+ [cytosol] + L-Leucine [cytosol] + Phosphate [cytosol] | several | - | (WP_015748260.1 and WP_015748262.1 and WP_015748263.1 and WP_083786035.1) or (WP_015748260.1 and WP_015748262.1 and WP_015748263.1 and WP_015748264.1 and WP_083786035.1) | -
L_LACt2rpp: L-lactate reversible transport via proton symport (periplasm) | H+ [periplasm] + L-Lactate [periplasm] ⇌ H+ [cytosol] + L-Lactate [cytosol] | several | - | WP_015748740.1 or WP_015748863.1 | -
MALt2_2pp: Malate transport via proton symport (2 H) (periplasm) | 2 H+ [periplasm] + L-Malate [periplasm] → 2 H+ [cytosol] + L-Malate [cytosol] | several | - | WP_015746318.1 | -
MEOHtrpp: Methanol reversible transport via diffusion (periplasm) | Methanol [periplasm] ⇌ Methanol [cytosol] | several | - | none (spontaneous) | -
MSO3abcpp: Methanesulfonate transport via ABC system (periplasm) | ATP [cytosol] + H2O [cytosol] + Methanesulfonate [periplasm] → ADP [cytosol] + H+ [cytosol] + Methanesulfonate [cytosol] + Phosphate [cytosol] | several | - | (WP_015749449.1 and WP_015749450.1 and WP_015749451.1) or (WP_015749483.1 and WP_015749484.1 and WP_052308040.1) | -
OAAt2_2pp: Oxaloacetate transport via proton symport 2 H  periplasm | 2 H+ [periplasm] + Oxaloacetate [periplasm] → 2 H+ [cytosol] + Oxaloacetate [cytosol] | several | - | WP_012814197.1 or WP_015746318.1 | -
OROTt2_2pp: Orotate transport via proton symport (2 H) (periplasm) | 2 H+ [periplasm] + Orotate [periplasm] → 2 H+ [cytosol] + Orotate [cytosol] | several | - | WP_015746318.1 | -
PA120abcpp: Phosphatidate transport via ABC system (n-C12:0, periplasm) | ATP [cytosol] + H2O [cytosol] + 1,2-didodecanoyl-sn-glycerol 3-phosphate [cytosol] → ADP [cytosol] + H+ [cytosol] + Phosphate [cytosol] + 1,2-didodecanoyl-sn-glycerol 3-phosphate [periplasm] | several | - | WP_015746133.1 or WP_015749848.1 | -
PA140abcpp: Phosphatidate transport via ABC system (n-C14:0, periplasm) | ATP [cytosol] + H2O [cytosol] + 1,2-ditetradecanoyl-sn-glycerol 3-phosphate [cytosol] → ADP [cytosol] + H+ [cytosol] + Phosphate [cytosol] + 1,2-ditetradecanoyl-sn-glycerol 3-phosphate [periplasm] | several | - | WP_015746133.1 or WP_015749848.1 | -
PA141abcpp: Phosphatidate transport via ABC system (n-C14:1, periplasm) | ATP [cytosol] + H2O [cytosol] + 1,2-ditetradec-7-enoyl-sn-glycerol 3-phosphate [cytosol] → ADP [cytosol] + H+ [cytosol] + Phosphate [cytosol] + 1,2-ditetradec-7-enoyl-sn-glycerol 3-phosphate [periplasm] | several | - | WP_015746133.1 or WP_015749848.1 | -
PA160abcpp: Phosphatidate transport via ABC system (n-C16:0, periplasm) | ATP [cytosol] + H2O [cytosol] + 1,2-dihexadecanoyl-sn-glycerol 3-phosphate [cytosol] → ADP [cytosol] + H+ [cytosol] + Phosphate [cytosol] + 1,2-dihexadecanoyl-sn-glycerol 3-phosphate [periplasm] | several | - | WP_015746133.1 or WP_015749848.1 | -
PA161abcpp: Phosphatidate transport via ABC system (n-C16:1, periplasm) | ATP [cytosol] + H2O [cytosol] + 1,2-dihexadec-9-enoyl-sn-glycerol 3-phosphate [cytosol] → ADP [cytosol] + H+ [cytosol] + Phosphate [cytosol] + 1,2-dihexadec-9-enoyl-sn-glycerol 3-phosphate [periplasm] | several | - | WP_015746133.1 or WP_015749848.1 | -
PA180abcpp: Phosphatidate transport via ABC system (n-C18:0, periplasm) | ATP [cytosol] + H2O [cytosol] + 1,2-dioctadecanoyl-sn-glycerol 3-phosphate [cytosol] → ADP [cytosol] + H+ [cytosol] + Phosphate [cytosol] + 1,2-dioctadecanoyl-sn-glycerol 3-phosphate [periplasm] | several | - | WP_015746133.1 or WP_015749848.1 | -
PA181abcpp: Phosphatidate transport via ABC system (n-C18:1, periplasm) | ATP [cytosol] + H2O [cytosol] + 1,2-dioctadec-11-enoyl-sn-glycerol 3-phosphate [cytosol] → ADP [cytosol] + H+ [cytosol] + Phosphate [cytosol] + 1,2-dioctadec-11-enoyl-sn-glycerol 3-phosphate [periplasm] | several | - | WP_015746133.1 or WP_015749848.1 | -
PE120abcpp: Phosphatidylethanolamine transport via ABC system (n-C12:0, periplasm) | ATP [cytosol] + H2O [cytosol] + Phosphatidylethanolamine (didodecanoyl, n-C12:0) [cytosol] → ADP [cytosol] + H+ [cytosol] + Phosphate [cytosol] + Phosphatidylethanolamine (didodecanoyl, n-C12:0) [periplasm] | several | - | WP_015746133.1 or WP_015749601.1 or WP_015749848.1 | -
PE140abcpp: Phosphatidylethanolamine transport via ABC system (n-C14:0, periplasm) | ATP [cytosol] + H2O [cytosol] + Phosphatidylethanolamine (ditetradecanoyl, n-C14:0) [cytosol] → ADP [cytosol] + H+ [cytosol] + Phosphate [cytosol] + Phosphatidylethanolamine (ditetradecanoyl, n-C14:0) [periplasm] | several | - | WP_015746133.1 or WP_015749848.1 | -
PE141abcpp: Phosphatidylethanolamine transport via ABC system (n-C14:1, periplasm) | ATP [cytosol] + H2O [cytosol] + Phosphatidylethanolamine (ditetradec-7-enoyl, n-C14:1) [cytosol] → ADP [cytosol] + H+ [cytosol] + Phosphate [cytosol] + Phosphatidylethanolamine (ditetradec-7-enoyl, n-C14:1) [periplasm] | several | - | WP_015746133.1 or WP_015749848.1 | -
PE160abcpp: Phosphatidylethanolamine transport via ABC system (n-C16:0, periplasm) | ATP [cytosol] + H2O [cytosol] + Phosphatidylethanolamine (dihexadecanoyl, n-C16:0) [cytosol] → ADP [cytosol] + H+ [cytosol] + Phosphate [cytosol] + Phosphatidylethanolamine (dihexadecanoyl, n-C16:0) [periplasm] | several | - | WP_015746133.1 or WP_015749601.1 or WP_015749848.1 | -
PE161abcpp: Phosphatidylethanolamine transport via ABC system (n-C16:1, periplasm) | ATP [cytosol] + H2O [cytosol] + Phosphatidylethanolamine (dihexadec-9enoyl, n-C16:1) [cytosol] → ADP [cytosol] + H+ [cytosol] + Phosphate [cytosol] + Phosphatidylethanolamine (dihexadec-9enoyl, n-C16:1) [periplasm] | several | - | WP_015746133.1 or WP_015749601.1 or WP_015749848.1 | -
PE180abcpp: Phosphatidylethanolamine transport via ABC system (n-C18:0, periplasm) | ATP [cytosol] + H2O [cytosol] + Phosphatidylethanolamine (dioctadecanoyl, n-C18:0) [cytosol] → ADP [cytosol] + H+ [cytosol] + Phosphate [cytosol] + Phosphatidylethanolamine (dioctadecanoyl, n-C18:0) [periplasm] | several | - | WP_015746133.1 or WP_015749601.1 or WP_015749848.1 | -
PE181abcpp: Phosphatidylethanolamine transport via ABC system (n-C18:1, periplasm) | ATP [cytosol] + H2O [cytosol] + Phosphatidylethanolamine (dioctadec-11-enoyl, n-C18:1) [cytosol] → ADP [cytosol] + H+ [cytosol] + Phosphate [cytosol] + Phosphatidylethanolamine (dioctadec-11-enoyl, n-C18:1) [periplasm] | several | - | WP_015746133.1 or WP_015749601.1 or WP_015749848.1 | -
PG120abcpp: Phosphatidylglycerol transport via ABC system (n-C12:0, periplasm) | ATP [cytosol] + H2O [cytosol] + Phosphatidylglycerol (didodecanoyl, n-C12:0) [cytosol] → ADP [cytosol] + H+ [cytosol] + Phosphate [cytosol] + Phosphatidylglycerol (didodecanoyl, n-C12:0) [periplasm] | several | - | WP_015746133.1 or WP_015749848.1 | -
PG140abcpp: Phosphatidylglycerol transport via ABC system (n-C14:0, periplasm) | ATP [cytosol] + H2O [cytosol] + Phosphatidylglycerol (ditetradecanoyl, n-C14:0) [cytosol] → ADP [cytosol] + H+ [cytosol] + Phosphate [cytosol] + Phosphatidylglycerol (ditetradecanoyl, n-C14:0) [periplasm] | several | - | WP_015746133.1 or WP_015749848.1 | -
PG160abcpp: Phosphatidylglycerol transport via ABC system (n-C16:0, periplasm) | ATP [cytosol] + H2O [cytosol] + Phosphatidylglycerol (dihexadecanoyl, n-C16:0) [cytosol] → ADP [cytosol] + H+ [cytosol] + Phosphate [cytosol] + Phosphatidylglycerol (dihexadecanoyl, n-C16:0) [periplasm] | several | - | WP_015746133.1 or WP_015749848.1 | -
PG161abcpp: Phosphatidylglycerol transport via ABC system (n-C16:1, periplasm) | ATP [cytosol] + H2O [cytosol] + Phosphatidylglycerol (dihexadec-9-enoyl, n-C16:1) [cytosol] → ADP [cytosol] + H+ [cytosol] + Phosphate [cytosol] + Phosphatidylglycerol (dihexadec-9-enoyl, n-C16:1) [periplasm] | several | - | WP_015746133.1 or WP_015749848.1 | -
PG180abcpp: Phosphatidylglycerol transport via ABC system (n-C18:0, periplasm) | ATP [cytosol] + H2O [cytosol] + Phosphatidylglycerol (dioctadecanoyl, n-C18:0) [cytosol] → ADP [cytosol] + H+ [cytosol] + Phosphate [cytosol] + Phosphatidylglycerol (dioctadecanoyl, n-C18:0) [periplasm] | several | - | WP_015746133.1 or WP_015749848.1 | -
PG181abcpp: Phosphatidylglycerol transport via ABC system (n-C18:1, periplasm) | ATP [cytosol] + H2O [cytosol] + Phosphatidylglycerol (dioctadec-11-enoyl, n-C18:1) [cytosol] → ADP [cytosol] + H+ [cytosol] + Phosphate [cytosol] + Phosphatidylglycerol (dioctadec-11-enoyl, n-C18:1) [periplasm] | several | - | WP_015746133.1 or WP_015749848.1 | -
PGP120abcpp: Phosphatidylglycerophosphate transport via ABC system (n-C12:0, periplasm) | ATP [cytosol] + H2O [cytosol] + Phosphatidylglycerophosphate (didodecanoyl, n-C12:0) [cytosol] → ADP [cytosol] + H+ [cytosol] + Phosphate [cytosol] + Phosphatidylglycerophosphate (didodecanoyl, n-C12:0) [periplasm] | several | - | WP_015746133.1 or WP_015749601.1 or WP_015749848.1 | -
PGP140abcpp: Phosphatidylglycerophosphate transport via ABC system (n-C14:0, periplasm) | ATP [cytosol] + H2O [cytosol] + Phosphatidylglycerophosphate (ditetradecanoyl, n-C14:0) [cytosol] → ADP [cytosol] + H+ [cytosol] + Phosphate [cytosol] + Phosphatidylglycerophosphate (ditetradecanoyl, n-C14:0) [periplasm] | several | - | WP_015746133.1 or WP_015749848.1 | -
PGP160abcpp: Phosphatidylglycerophosphate transport via ABC system (n-C16:0, periplasm) | ATP [cytosol] + H2O [cytosol] + Phosphatidylglycerophosphate (dihexadecanoyl, n-C16:0) [cytosol] → ADP [cytosol] + H+ [cytosol] + Phosphate [cytosol] + Phosphatidylglycerophosphate (dihexadecanoyl, n-C16:0) [periplasm] | several | - | WP_015746133.1 or WP_015749601.1 or WP_015749848.1 | -
PGP161abcpp: Phosphatidylglycerophosphate transport via ABC system (n-C16:1, periplasm) | ATP [cytosol] + H2O [cytosol] + Phosphatidylglycerophosphate (dihexadec-9-enoyl, n-C16:1) [cytosol] → ADP [cytosol] + H+ [cytosol] + Phosphate [cytosol] + Phosphatidylglycerophosphate (dihexadec-9-enoyl, n-C16:1) [periplasm] | several | - | WP_015746133.1 or WP_015749601.1 or WP_015749848.1 | -
PGP181abcpp: Phosphatidylglycerophosphate transport via ABC system (n-C18:1, periplasm) | ATP [cytosol] + H2O [cytosol] + Phosphatidylglycerophosphate (dioctadec-11-enoyl, n-C18:1) [cytosol] → ADP [cytosol] + H+ [cytosol] + Phosphate [cytosol] + Phosphatidylglycerophosphate (dioctadec-11-enoyl, n-C18:1) [periplasm] | several | - | WP_015746133.1 or WP_015749601.1 or WP_015749848.1 | -
PHEMEabcpp: Protoheme transport via ABC system (periplasm) | ATP [cytosol] + H2O [cytosol] + Protoheme [cytosol] → ADP [cytosol] + H+ [cytosol] + Phosphate [cytosol] + Protoheme [periplasm] | several | 3.6.3.41 | - | -
PPA_1pp: Inorganic diphosphatase (one proton translocation) (periplasm) | H2O [cytosol] + Diphosphate [cytosol] → 2 Phosphate [cytosol] + H+ [periplasm] | several | 3.6.1.1 | WP_015746066.1 | -
PPAt2pp: H+/Propionate symporter (periplasm) | H+ [periplasm] + Propionate (n-C3:0) [periplasm] → H+ [cytosol] + Propionate (n-C3:0) [cytosol] | several | - | WP_015746482.1 | -
PPAt4pp: Na+/Propionate symporter (periplasm) | Sodium [periplasm] + Propionate (n-C3:0) [periplasm] → Sodium [cytosol] + Propionate (n-C3:0) [cytosol] | several | - | WP_015746482.1 | -
PROGLYabcpp: L-Prolinylglycine (Pro-Gly) transport via ABC system (periplasm) | ATP [cytosol] + H2O [cytosol] + L-Prolinylglycine [periplasm] → ADP [cytosol] + H+ [cytosol] + Phosphate [cytosol] + L-Prolinylglycine [cytosol] | several | - | WP_015745989.1 and WP_015745990.1 and WP_015745991.1 and WP_015749423.1 and WP_015749424.1 | -
PROt2rpp: L-proline reversible transport via proton symport (periplasm) | H+ [periplasm] + L-Proline [periplasm] ⇌ H+ [cytosol] + L-Proline [cytosol] | several | - | WP_015749870.1 | -
PTRCt2pp: Putrescine transport in via proton symport | H+ [periplasm] + Putrescine [periplasm] → H+ [cytosol] + Putrescine [cytosol] | several | - | WP_015746140.1 | -
PYRt2rpp: Pyruvate reversible transport via proton symport (periplasm) | H+ [periplasm] + Pyruvate [periplasm] ⇌ H+ [cytosol] + Pyruvate [cytosol] | several | - | WP_015746482.1 | -
PYRt4pp: Pyruvate transport via sodium symport | Sodium [periplasm] + Pyruvate [periplasm] → Sodium [cytosol] + Pyruvate [cytosol] | several | - | WP_015746482.1 | -
RIBabcpp: D-ribose transport via ABC system (periplasm) | ATP [cytosol] + H2O [cytosol] + D-Ribose [periplasm] → ADP [cytosol] + H+ [cytosol] + Phosphate [cytosol] + D-Ribose [cytosol] | several | 3.6.3.17 | WP_015746837.1 | -
SALCHS4abcpp: Salmochelin S4 transport via ABC system periplasm | ATP [cytosol] + H2O [cytosol] + Salmochelin-S4 [cytosol] → ADP [cytosol] + H+ [cytosol] + Phosphate [cytosol] + Salmochelin-S4 [periplasm] | several | - | WP_015746737.1 or WP_015749803.1 | -
SALCptspp: Salicin transport via PEPPyr  periplasm | Phosphoenolpyruvate [cytosol] + Salicin [periplasm] → Pyruvate [cytosol] + Salicin 6-phosphate [cytosol] | several | - | - | -
SKMt2pp: Shikimate transport in via proton symport (periplasm) | H+ [periplasm] + Shikimate [periplasm] → H+ [cytosol] + Shikimate [cytosol] | several | - | WP_015746432.1 | -
SULFACabcpp: Sulfoacetate transport via ABC system (periplasm) | ATP [cytosol] + H2O [cytosol] + Sulfoacetate [periplasm] → ADP [cytosol] + H+ [cytosol] + Phosphate [cytosol] + Sulfoacetate [cytosol] | several | - | (WP_015749449.1 and WP_015749450.1 and WP_015749451.1) or (WP_015749483.1 and WP_015749484.1 and WP_052308040.1) | -
TAURabcpp: Taurine transport via ABC system (periplasm) | ATP [cytosol] + H2O [cytosol] + Taurine [periplasm] → ADP [cytosol] + H+ [cytosol] + Phosphate [cytosol] + Taurine [cytosol] | several | 3.6.3.36 | (WP_015749449.1 and WP_015749450.1 and WP_015749451.1) or (WP_015749483.1 and WP_015749484.1 and WP_052308040.1) | -
UHBZ1t_pp: UHBZ1t LPAREN pp RPAREN | H+ [periplasm] + 4-Hydroxybenzoate [periplasm] ⇌ 4-Hydroxybenzoate [cytosol] + H+ [cytosol] | several | - | WP_015745934.1 | -
URAt2pp: Uracil transport in via proton symport (periplasm) | H+ [periplasm] + Uracil [periplasm] → H+ [cytosol] + Uracil [cytosol] | several | - | WP_012814130.1 | -
URIt2pp: Uridine transport in via proton symport (periplasm) | H+ [periplasm] + Uridine [periplasm] ⇌ H+ [cytosol] + Uridine [cytosol] | several | - | - | -
VALabcpp: L-valine transport via ABC system (periplasm) | ATP [cytosol] + H2O [cytosol] + L-Valine [periplasm] → ADP [cytosol] + H+ [cytosol] + Phosphate [cytosol] + L-Valine [cytosol] | several | - | WP_015748260.1 and WP_015748262.1 and WP_015748263.1 and WP_015748264.1 and WP_083786035.1 | -
XYLabcpp: D-xylose transport via ABC system (periplasm) | ATP [cytosol] + H2O [cytosol] + D-Xylose [periplasm] → ADP [cytosol] + H+ [cytosol] + Phosphate [cytosol] + D-Xylose [cytosol] | several | - | WP_015746837.1 and WP_015750410.1 and WP_015750412.1 | -
XYLt2pp: D-xylose transport in via proton symport (periplasm) | H+ [periplasm] + D-Xylose [periplasm] → H+ [cytosol] + D-Xylose [cytosol] | several | - | WP_015749946.1 | -
CITt3pp: Citrate transport out via proton antiport (periplasm) | Citrate [cytosol] + H+ [periplasm] → H+ [cytosol] + Citrate [periplasm] | several | - | - | -
CITt_kt: CITt kt | Citrate [periplasm] + H+ [periplasm] → Citrate [cytosol] + H+ [cytosol] | several | - | WP_015746359.1 | -
DARBt2rpp: D-arabinose transport via proton symport (periplasm) | H+ [periplasm] + D Arabinose [periplasm] → H+ [cytosol] + D Arabinose [cytosol] | several | - | WP_015749879.1 | -
DARBt3ipp: D-arabinose transport via proton antiport (periplasm) | H+ [periplasm] + D Arabinose [cytosol] → H+ [cytosol] + D Arabinose [periplasm] | several | - | WP_015749855.1 | -
LYSabcpp: L-lysine transport via ABC system (periplasm) | ATP [cytosol] + H2O [cytosol] + L-Lysine [periplasm] → ADP [cytosol] + H+ [cytosol] + L-Lysine [cytosol] + Phosphate [cytosol] | several | 3.6.3.21 | WP_015749431.1 and WP_015749432.1 | -
LYSt3pp: L-lysine transport out via proton antiport (cytoplasm to periplasm) | L-Lysine [cytosol] + H+ [periplasm] → H+ [cytosol] + L-Lysine [periplasm] | several | - | WP_015748298.1 | -
SUCCt2_2pp: Succinate transport via proton symport (2 H) (periplasm) | 2 H+ [periplasm] + Succinate [periplasm] → 2 H+ [cytosol] + Succinate [cytosol] | several | - | WP_015746318.1 | -
SUCCt3pp: Succinate transport out via proton antiport (periplasm) | Succinate [cytosol] + H+ [periplasm] → H+ [cytosol] + Succinate [periplasm] | several | - | - | -
THRabcpp: L-threonine transport via ABC system (periplasm) | ATP [cytosol] + H2O [cytosol] + L-Threonine [periplasm] → ADP [cytosol] + H+ [cytosol] + Phosphate [cytosol] + L-Threonine [cytosol] | several | - | WP_015748260.1 and WP_015748262.1 and WP_015748263.1 and WP_015748264.1 and WP_083786035.1 | -
THRt2pp: L-threonine efflux transport via proton antiport (periplasm) | L-Threonine [cytosol] + H+ [periplasm] → H+ [cytosol] + L-Threonine [periplasm] | several | - | WP_012814197.1 or WP_015749380.1 | -

Genes: WP_015745934.1, WP_015746482.1, WP_015749637.1, WP_015746318.1, WP_015745989.1, WP_015745990.1, WP_015745991.1, WP_015749423.1, WP_015749424.1, WP_015747106.1, WP_015749879.1, WP_015749431.1, WP_015749432.1, WP_015746612.1, WP_015747485.1, WP_015748685.1, WP_015749449.1, WP_015749450.1, WP_015749451.1, WP_015749483.1, WP_015749484.1, WP_052308040.1, WP_015748975.1, WP_083785828.1, WP_015746359.1, WP_015749870.1, WP_015749377.1, WP_015749454.1, WP_015749455.1, WP_015749855.1, WP_015748740.1, WP_015748863.1, WP_015749006.1, WP_015746737.1, WP_015749803.1, WP_015749796.1, WP_015749874.1, WP_015746129.1, WP_015748260.1, WP_015748262.1, WP_015748263.1, WP_015748264.1, WP_083786035.1, WP_015749366.1, WP_015747763.1, WP_015748298.1, WP_012814197.1, WP_015746133.1, WP_015749848.1, WP_015749601.1, WP_015746066.1, WP_015746140.1, WP_015746837.1, WP_015746432.1, WP_015749380.1, WP_012814130.1, WP_015750410.1, WP_015750412.1, WP_015749946.1